# beta-Lactam resistance - Chromobacterium rhizoryzae
KEGG pathway crz01501
Organism: Chromobacterium rhizoryzae (Prokaryotes > Bacteria > Betaproteobacteria > Chromobacterium)
The steps and any description are KEGG's general ones. This genome's genes are matched to them by orthology.
Class: Human Diseases > Drug resistance: antimicrobial

[Interactions and regulation (reference wiring, genes placed by orthology)]
D1345_12560 [ampC] inhibits beta-Lactam antibiotics.
beta-Lactam antibiotics inhibits D1345_19790 [mrcA], mrdA, D1345_01235 [ftsI] and the complex of D1345_07060 [acrB]/D1345_21565 [acrB] + D1345_07055 [acrA] group (D1345_07055 [acrA], D1345_21560 [acrA], D1345_13580 [acrA], D1345_00580 [acrA]) + D1345_02930 [tolC]/D1345_07065 [oprM]/D1345_21570 [oprM].
beta-Lactam antibiotics indirectly activates D1345_19985 [ampG] and oppB group (oppB, oppF, D1345_20685 [oppA], D1345_20675 [oppC], D1345_20670 [oppD]).
oppB group indirectly activates D1345_08500 [nagZ]/D1345_18070 [nagZ]/D1345_22625 [nagZ].
D1345_19985 [ampG] indirectly activates D1345_08500 [nagZ]/D1345_18070 [nagZ]/D1345_22625 [nagZ].
blaOXA inhibits beta-Lactam antibiotics.
bla inhibits beta-Lactam antibiotics.

[Genes]
D1345_19985: MFS transporter [K08218]
D1345_08500: beta-N-acetylhexosaminidase [K01207; EC 3.2.1.52]
D1345_18070: glycoside hydrolase family 3 protein [K01207; EC 3.2.1.52]
D1345_22625: beta-N-acetylhexosaminidase [K01207; EC 3.2.1.52]
D1345_12560: beta-lactamase [K01467; EC 3.5.2.6]
D1345_20685: peptide ABC transporter substrate-binding protein [K15580]
oppB (D1345_20680): oligopeptide ABC transporter permease OppB [K15581]
D1345_20675: ABC transporter permease subunit [K15582]
D1345_20670: ABC transporter ATP-binding protein [K15583]
oppF (D1345_20665): oligopeptide ABC transporter ATP-binding protein OppF [K10823]
bla (D1345_08755): class A beta-lactamase [K17836; EC 3.5.2.6]
D1345_20310: TetR family transcriptional regulator [K18129]
D1345_07055: efflux RND transporter periplasmic adaptor subunit [K03585]
D1345_21560: efflux RND transporter periplasmic adaptor subunit [K03585]
D1345_13580: efflux RND transporter periplasmic adaptor subunit [K03585]
D1345_00580: efflux RND transporter periplasmic adaptor subunit [K03585]
D1345_07060: multidrug efflux RND transporter permease subunit [K18138]
D1345_21565: multidrug efflux RND transporter permease subunit [K18138]
D1345_07065: efflux transporter outer membrane subunit [K18139]
D1345_21570: efflux transporter outer membrane subunit [K18139]
D1345_02930: type I secretion system [K12340]
D1345_19790: penicillin-binding protein 1A [K05366; EC 2.4.99.28, 3.4.16.4]
mrdA (D1345_01185): penicillin-binding protein 2 [K05515; EC 3.4.16.4]
D1345_01235: penicillin-binding protein 2 [K03587; EC 3.4.16.4]
blaOXA (D1345_20605): class D beta-lactamase [K17838; EC 3.5.2.6]
